# ABC transporters - Clostridium sporogenes
KEGG pathway cld02010
Organism: Clostridium sporogenes (Prokaryotes > Bacteria > Clostridia > Clostridium)
Genes are placed on KEGG's reference pathway by orthology. The organism may not use every step.
Class: Environmental Information Processing > Membrane transport

The ATP-binding cassette (ABC) transporters form one of the largest known protein families, and are widespread in bacteria, archaea, and eukaryotes. They couple ATP hydrolysis to active transport of a wide variety of substrates such as ions, sugars, lipids, sterols, peptides, proteins, and drugs. The structure of a prokaryotic ABC transporter usually consists of three components; typically two integral membrane proteins each having six transmembrane segments, two peripheral proteins that bind and hydrolyze ATP, and a periplasmic (or lipoprotein) substrate-binding protein. Many of the genes for the three components form operons as in fact observed in many bacterial and archaeal genomes. On the other hand, in a typical eukaryotic ABC transporter, the membrane spanning protein and the ATP-binding protein are fused, forming a multi-domain protein with the membrane-spanning domain (MSD) and the nucleotide-binding domain (NBD).

[Interactions and regulation (reference wiring, genes placed by orthology)]
- Orthophosphate is linked to the complex of pstB1/pstB2 + pstA1/pstA2 + pstC1/pstC2 + pstS1/pstS2 (relation type not given).
- Tungstate is linked to the complex of CLSPO_c19420 [tupC] + CLSPO_c19430 [tupB] + CLSPO_c19440 [tupA] (relation type not given).
- Alkanesulfonate is linked to the complex of CLSPO_c22890 [ssuB] + CLSPO_c22900 [ssuC] + CLSPO_c22880 [ssuA] (relation type not given).
- Sodium cation is linked to the complex of CLSPO_c22800 [natA] + CLSPO_c22790 [natB] (relation type not given).
- Bacitracin is linked to the complex of CLSPO_c23430 [bcrA] + CLSPO_c23420 [bcrB] (relation type not given).
- Spermidine/Putrescine is linked to the complex of potA1 + potB + potD (relation type not given).
- Fe3+ is linked to the complex of fbpC + CLSPO_c11570 [afuB] + CLSPO_c11560 [afuA] (relation type not given).
- Molybdate is linked to the complex of cysA + CLSPO_c15140 [modB] + CLSPO_c15130 [modA] (relation type not given).
- Bacitracin is linked to the complex of bceA1/CLSPO_c14330 [bceA]/CLSPO_c15810 [bceA] + bceB1/CLSPO_c02770 [bceB]/CLSPO_c15820 [bceB] (relation type not given).
- L-Arginine/L-Lysine/L-Histidine is linked to the complex of artP + artQ2 + glnQ (relation type not given).
- S-Methyl-L-cysteine is linked to the complex of CLSPO_c14450 [yxeO] + patM1/patM2 + patH1/patH2 (relation type not given).
- Maltose/Maltodextrin is linked to CLSPO_c15420 [msmX] (relation type not given).
- Betaine/Choline/L-Proline is linked to the complex of opuBA + opuCC (relation type not given).
- Galactose oligosaccharide/Cyclomaltodextrin/Maltodextrin is linked to CLSPO_c15420 [msmX] (relation type not given).
- L-Valine/L-Leucine/L-Isoleucine is linked to the complex of livF + livG + CLSPO_c04890 [livM] + livH + braC (relation type not given).
- Melibiose/Raffinose/Isomaltotriose is linked to CLSPO_c15420 [msmX] (relation type not given).
- Mannitol/D-Sorbitol is linked to CLSPO_c15420 [msmX] (relation type not given).
- D-Methionine is linked to the complex of metN1/metN2 + metI1/metI2 + metQ1/metQ2/metQ3 (relation type not given).
- Sucrose/Maltose/alpha,alpha-Trehalose is linked to CLSPO_c15420 [msmX] (relation type not given).
- Oligopeptide is linked to the complex of CLSPO_c32510 [oppF] + oppD + dppC2 + oppB + oppA1/oppA2 (relation type not given).
- Cellobiose is linked to CLSPO_c15420 [msmX] (relation type not given).
- alpha-1,5-L-Arabinobiose/alpha-1,5-L-Arabinotriose/alpha-1,5-L-Arabinotetraose is linked to CLSPO_c15420 [msmX] (relation type not given).
- Chitobiose is linked to CLSPO_c15420 [msmX] (relation type not given).
- D-Glucose/D-Mannose is linked to CLSPO_c15420 [msmX] (relation type not given).
- Adenosine/Inosine/Uridine is linked to the complex of CLSPO_c02520 [bmpA] + CLSPO_c02550 [nupC] + CLSPO_c02530 [nupA] + CLSPO_c02540 [nupB] (relation type not given).
- Zinc cation is linked to the complex of CLSPO_c14000 [znuC] + CLSPO_c13990 [znuB] + CLSPO_c14010 [znuA] (relation type not given).
- Cobalt ion is linked to the complex of cbiQ + cbiM + cbiN (relation type not given).
- Nickel is linked to the complex of cbiQ + cbiM (relation type not given).
- Biotin is linked to bioY1/bioY2 (relation type not given).
- Biotin is linked to the complex of ecfT group (ecfT, CLSPO_c16990 [ecfT], CLSPO_c19730 [ecfT], CLSPO_c20750 [ecfT], CLSPO_c22990 [ecfT]) + ecfA1 + bioY1/bioY2 + ecfA2 (relation type not given).

[Genes]
- CLSPO_c19440: ABC-type tungstate transport system, permease component [K05772]
- CLSPO_c19430: ABC-type tungstate transport system, periplasmic component [K05773]
- CLSPO_c19420: ABC-type sugar transport system, ATPase component [K06857; EC 7.3.2.6]
- CLSPO_c22880: ABC-type nitrate/sulfonate/bicarbonate transport system, periplasmic component [K15553]
- CLSPO_c22900: ABC-type nitrate/sulfonate/bicarbonate transport system, permease component [K15554]
- CLSPO_c22890: ABC-type nitrate/sulfonate/bicarbonate transport system, ATPase component [K15555; EC 7.6.2.14]
- CLSPO_c15130: molybdate ABC transporter, periplasmic molybdate-binding protein [K02020]
- CLSPO_c15140: molybdate ABC transporter, permease protein [K02018]
- cysA (CLSPO_c15150): sulfate/thiosulfate import ATP-binding protein CysA 2 [K02017; EC 7.3.2.5]
- CLSPO_c11560: ABC-type Fe3+ transport system, periplasmic component [K02012]
- CLSPO_c11570: ABC-type Fe3+ transport system, permease component [K02011]
- fbpC (CLSPO_c11580): Fe(3+) ions import ATP-binding protein FbpC [K02010; EC 7.2.2.7]
- potD (CLSPO_c05970): spermidine/putrescine-binding periplasmic protein PotD [K11069, K11070]
- potB (CLSPO_c05960): spermidine/putrescine transport system permease protein PotB [K11071]
- potA1 (CLSPO_c05950): spermidine/putrescine import ATP-binding protein PotA [K11072; EC 7.6.2.11]
- opuCC (CLSPO_c16960): carnitine transport binding protein OpuCC [K05845, K05846]
- opuBA (CLSPO_c16950): choline transport ATP-binding protein OpuBA [K05847; EC 7.6.2.9]
- CLSPO_c15420: ABC-type spermidine/putrescine transport system, ATPase component [K10112; EC 7.5.2.-]
- CLSPO_c02520: Bmp family lipoprotein [K07335]
- CLSPO_c02540: putative sugar ABC transporter, permease protein [K23535]
- CLSPO_c02550: putative sugar ABC transporter, permease protein [K23536]
- CLSPO_c02530: putative sugar ABC transporter, ATP-binding protein [K23537]
- pstS1 (CLSPO_c04170): phosphate ABC transporter substrate-binding protein PstS [K02040]
- pstS2 (CLSPO_c26210): phosphate ABC transporter substrate-binding protein PstS [K02040]
- pstC1 (CLSPO_c04180): phosphate ABC transporter, permease protein PstC [K02037]
- pstC2 (CLSPO_c26200): phosphate ABC transporter, permease protein PstC [K02037]
- pstA1 (CLSPO_c04190): phosphate ABC transporter permease PstA [K02038]
- pstA2 (CLSPO_c26190): phosphate ABC transporter, permease protein PstA [K02038]
- pstB1 (CLSPO_c04200): phosphate ABC transporter ATP-binding protein PstB [K02036; EC 7.3.2.1]
- pstB2 (CLSPO_c26180): phosphate ABC transporter ATP-binding protein PstB [K02036; EC 7.3.2.1]
- patH1 (CLSPO_c11810): putative amino-acid ABC transporter-binding protein PatH [K16961]
- patH2 (CLSPO_c14430): putative amino-acid ABC transporter-binding protein PatH [K16961]
- patM1 (CLSPO_c11800): putative amino-acid ABC transporter permease protein PatM [K16962]
- patM2 (CLSPO_c14440): putative amino-acid ABC transporter permease protein PatM [K16962]
- CLSPO_c14450: phosphate ABC transporter ATP-binding protein [K16963]
- artP (CLSPO_c20250): arginine-binding extracellular protein ArtP [K23059]
- artQ2 (CLSPO_c20240): arginine transport system permease protein ArtQ [K17077]
- glnQ (CLSPO_c20230): glutamine transport ATP-binding protein GlnQ [K23060; EC 7.4.2.1]
- braC (CLSPO_c04870): leucine-, isoleucine-, valine-, threonine-, and alanine-binding protein BraC [K01999]
- livH (CLSPO_c04880): high-affinity branched-chain amino acid transport system permease protein LivH [K01997]
- CLSPO_c04890: putative high-affinity branched-chain amino acid ABC transporter permease [K01998]
- livG (CLSPO_c04900): high-affinity branched-chain amino acid transport ATP-binding protein LivG [K01995]
- livF (CLSPO_c04910): high-affinity branched-chain amino acid transport ATP-binding protein LivF [K01996]
- metQ1 (CLSPO_c10960): D-methionine-binding lipoprotein MetQ [K02073]
- metQ2 (CLSPO_c10970): D-methionine-binding lipoprotein MetQ [K02073]
- metQ3 (CLSPO_c15290): D-methionine-binding lipoprotein MetQ [K02073]
- metI1 (CLSPO_c10950): putative D-methionine transport system permease protein MetI [K02072]
- metI2 (CLSPO_c15280): putative D-methionine transport system permease protein MetI [K02072]
- metN1 (CLSPO_c10940): methionine import ATP-binding protein MetN [K02071]
- metN2 (CLSPO_c15270): methionine import ATP-binding protein MetN [K02071]
- oppA1 (CLSPO_c32550): oligopeptide-binding protein OppA [K15580]
- oppA2 (CLSPO_c33860): oligopeptide-binding protein OppA [K15580]
- oppB (CLSPO_c32540): oligopeptide transport system permease protein OppB [K15581]
- dppC2 (CLSPO_c32530): dipeptide transport system permease protein DppC [K15582]
- oppD (CLSPO_c32520): oligopeptide transport ATP-binding protein OppD [K15583]
- CLSPO_c32510: oligopeptide/dipeptide ABC transporter, ATP-binding protein [K10823]
- CLSPO_c14010: ABC-type metal ion transport system, periplasmic component/surface adhesin [K09815]
- CLSPO_c13990: ABC-type Mn2+/Zn2+ transport system, permease component [K09816]
- CLSPO_c14000: ABC-type Mn/Zn transport system, ATPase component [K09817; EC 7.2.2.20]
- cbiN (CLSPO_c09150): cobalt transport protein CbiN [K02009]
- cbiM (CLSPO_c09140): cobalt transport protein CbiM [K02007]
- cbiQ (CLSPO_c09160): cobalt ABC transporter, permease protein CbiQ [K02008]
- bioY1 (CLSPO_c08940): biotin transporter BioY [K03523]
- bioY2 (CLSPO_c23240): putative biotin transporter BioY [K03523]
- CLSPO_c16990: cobalt transport protein [K16785]
- CLSPO_c19730: putative ABC transporter, permease protein [K16785]
- CLSPO_c20750: putative ABC transporter, permease protein [K16785]
- CLSPO_c22990: cobalt transport protein [K16785]
- ecfT (CLSPO_c36100): energy-coupling factor transporter transmembrane protein EcfT [K16785]
- ecfA1 (CLSPO_c36120): energy-coupling factor transporter ATP-binding protein EcfA [K16786; EC 7.-.-.-]
- ecfA2 (CLSPO_c36110): energy-coupling factor transporter ATP-binding protein EcfA [K16787; EC 7.-.-.-]
- CLSPO_c22790: ABC-type Na+ efflux pump, permease component [K09696]
- CLSPO_c22800: ABC-type Na+ transport system, ATPase component [K09697; EC 7.2.2.4]
- CLSPO_c23420: ABC-2 family transporter protein [K19310]
- CLSPO_c23430: polyamine-transporting ATPase [K19309]
- CLSPO_c02770: putative ABC-type transport system permease component [K11632]
- bceB1 (CLSPO_c14340): bacitracin export permease protein BceB [K11632]
- CLSPO_c15820: FtsX-like permease family [K11632]
- bceA1 (CLSPO_c02760): bacitracin export ATP-binding protein BceA [K11631]
- CLSPO_c14330: peptide ABC transporter ATP-binding protein [K11631]
- CLSPO_c15810: ABC transporter-like protein [K11631]
- CLSPO_c12100: hypothetical protein [K20460]
- CLSPO_c12090: putative ABC transporter permease [K20461]
- bcrA1 (CLSPO_c12110): bacitracin transport ATP-binding protein BcrA [K20459]
- CLSPO_c16260: antibiotic ABC transporter, permease protein [K20491]
- CLSPO_c16270: putative lantibiotic ABC transporter permease [K20492]
- srtF (CLSPO_c16250): lantibiotic transport ATP-binding protein SrtF [K20490]
- ftsX (CLSPO_c35460): cell division protein FtsX [K09811]
- ftsE (CLSPO_c35470): cell division ATP-binding protein FtsE [K09812]
- CLSPO_c28620: ABC transporter permease [K16919]
- CLSPO_c28630: ABC transporter ATP-binding protein [K16921]
- CLSPO_c16540: ABC transporter ATP-binding/permease protein [K14698; EC 7.-.-.-]
- irtA1 (CLSPO_c20730): iron import ATP-binding/permease protein IrtA [K14698; EC 7.-.-.-]
- msbA6 (CLSPO_c20790): lipid A export ATP-binding/permease protein MsbA [K14698; EC 7.-.-.-]
- irtA2 (CLSPO_c22970): iron import ATP-binding/permease protein IrtA [K14698; EC 7.-.-.-]
- msbA4 (CLSPO_c16550): lipid A export ATP-binding/permease protein MsbA [K14699; EC 7.-.-.-]
- msbA3 (CLSPO_c20720): lipid A export ATP-binding/permease protein MsbA [K14699; EC 7.-.-.-]
- msbA5 (CLSPO_c20780): lipid A export ATP-binding/permease protein MsbA [K14699; EC 7.-.-.-]
- CLSPO_c22960: putative multidrug export ATP-binding/permease protein [K14699; EC 7.-.-.-]
- lmrA1 (CLSPO_c07850): multidrug resistance ABC transporter ATP-binding and permease protein LmrA [K18104; EC 7.6.2.2]
- CLSPO_c19290: putative ABC transporter ATP-binding/permease protein [K18887]
- CLSPO_c19520: ABC transporter, ATP-binding/permease protein [K18887]
- CLSPO_c19280: ABC transporter, ATP-binding/permease protein [K18888]
- CLSPO_c19510: putative ABC transporter, ATP-binding/permease protein [K18888]
- lagD (CLSPO_c01740): lactococcin-G-processing and transport ATP-binding protein LagD [K20344]
- CLSPO_c05870: ABC transporter ATP-binding protein [K18231]
